UDP-N-acetyl-D-glucosamine biosynthesis II in Chordaria linearis
Subsystem of phaeogem Chordaria linearis, a genome-scale metabolic model of Chordaria linearis. It holds 5 reactions and 22 genes.

- D-glucopyranose + ATP => D-glucopyranose 6-phosphate + ADP + H+ in the cytosol. ATP:D-glucose 6-phosphotransferase, encoded by (C_linearis_contig17_3998_1) or (C_linearis_contig29_7439_1) or (C_linearis_contig3_7792_1) or (C_linearis_contig31_8333_1) or (C_linearis_contig3_7638_1).
- α-D-glucose 6-phosphate <=> β-D-fructofuranose 6-phosphate in the cytosol. beta-D-Glucose 6-phosphate ketol-isomerase, encoded by (C_linearis_contig2_4957_1) or (C_linearis_contig20_5061_1) or (C_linearis_contig38_9451_1) or (C_linearis_contig62_13529_1).
- β-D-fructofuranose 6-phosphate + L-glutamine <=> D-glucosamine 6-phosphate + L-glutamate in the cytosol. D-fructose-6-phosphate amidotransferase, encoded by (C_linearis_contig25_6288_1) or (C_linearis_contig4_9835_1) or (C_linearis_contig83_16059_1 and C_linearis_contig100_683_1) or (C_linearis_contig83_16059_1) or (C_linearis_contig4_9835_1 and C_linearis_contig83_16059_1 and C_linearis_contig100_683_1).
- N-acetyl-D-glucosamine 6-phosphate <=> N-acetyl-α-D-glucosamine 1-phosphate in the cytosol. N-Acetyl-D-glucosamine 1-phosphate 1,6-phosphomutase, encoded by (C_linearis_contig24_6169_1) or (C_linearis_contig5_11447_1) or (C_linearis_contig4_9860_1).
- UTP + N-acetyl-α-D-glucosamine 1-phosphate + H+ => UDP-N-acetyl-α-D-glucosamine + diphosphate in the cytosol. UTP:N-acetyl-alpha-D-glucosamine-1-phosphate uridylyltransferase, encoded by (C_linearis_contig60_13318_1) or (C_linearis_contig71_14759_1) or (C_linearis_contig16_3631_1) or (C_linearis_contig55_12481_1) or (C_linearis_contig35_8921_1) or (C_linearis_contig82_16032_1).

Genes: C_linearis_contig17_3998_1, C_linearis_contig29_7439_1, C_linearis_contig3_7792_1, C_linearis_contig31_8333_1, C_linearis_contig3_7638_1, C_linearis_contig25_6288_1, C_linearis_contig4_9835_1, C_linearis_contig83_16059_1, C_linearis_contig100_683_1, C_linearis_contig60_13318_1, C_linearis_contig71_14759_1, C_linearis_contig16_3631_1, C_linearis_contig55_12481_1, C_linearis_contig35_8921_1, C_linearis_contig82_16032_1, C_linearis_contig2_4957_1, C_linearis_contig20_5061_1, C_linearis_contig38_9451_1, C_linearis_contig62_13529_1, C_linearis_contig24_6169_1, C_linearis_contig5_11447_1, C_linearis_contig4_9860_1